Pyruvate metabolism in Immundisolibacter cernigliae TR3 2
Subsystem of EMBL GEMs Immundisolibacter cernigliae TR3 2, a genome-scale metabolic model of Immundisolibacter cernigliae TR3 2. It holds 11 reactions and 12 genes.
The model file names no subsystems; reactions are grouped by the subsystem or pathway that their identifiers have in BiGG, VMH, KEGG or MetaCyc, so a group may be only a fragment of its pathway.

- Acetate + ATP <-> Acetyl phosphate + ADP in the cytosol. Acetate kinase (EC 2.7.2.15), encoded by WP_068802388.1 or WP_068807230.1.
- Acetate + ATP + CoA -> Acetyl-CoA + AMP + Diphosphate in the cytosol. Acetyl-CoA synthetase (EC 6.2.1.1), encoded by WP_068802452.1 or WP_068802670.1 or WP_068803103.1.
- Acetaldehyde + CoA + NAD+ <-> Acetyl-CoA + H+ + NADH in the cytosol. Acetaldehyde dehydrogenase (acetylating) (EC 1.2.1.10), encoded by WP_068804590.1.
- Acetol + H+ + NADPH -> (S)-Propane-1,2-diol + NADP+ in the cytosol. Aldose reductase (acetol), no gene assigned.
- L-Lactate <-> D-Lactate in the cytosol. Lactate racemase (EC 5.1.2.1), no gene assigned.
- D-Lactate + NAD+ <-> H+ + NADH + Pyruvate in the cytosol. D-lactate dehydrogenase (EC 1.1.1.28), encoded by WP_083214808.1.
- CoA + 2 Flavodoxin semi oxidized + Pyruvate -> Acetyl-CoA + CO2 + 2 Flavodoxin reduced + H+ in the cytosol. Pyruvate synthase, encoded by WP_068803723.1.
- Reduced glutathione + D-Lactaldehyde + NAD+ <-> H+ + (R)-S-Lactoylglutathione + NADH in the cytosol. D-Lactaldehyde NAD+ oxidoreductase (glutathione-formylating), encoded by WP_068802642.1 or WP_068802782.1.
- H+ + Oxaloacetate -> CO2 + Pyruvate in the cytosol. Oxaloacetate decarboxylase (EC 4.1.1.3), encoded by WP_068807019.1.
- Acetaldehyde + H+ + NADH -> Ethanol + NAD+ in the cytosol. Alcohol dehydrogenase  reverse rxn  acetaldehyde   ethanol (EC 1.1.1.71), encoded by WP_068806721.1.
- Ethanol + NAD+ <-> Acetaldehyde + H+ + NADH in the cytosol. Alcohol dehydrogenase (ethanol) (EC 1.1.1.71), encoded by WP_068802642.1 or WP_068802782.1 or WP_068806721.1.

Genes: WP_068804590.1, WP_068802388.1, WP_068807230.1, WP_068802452.1, WP_068802670.1, WP_068803103.1, WP_068806721.1, WP_068802642.1, WP_068802782.1, WP_083214808.1, WP_068807019.1, WP_068803723.1